Parathyroid hormone synthesis, secretion and action - Prionailurus bengalensis (leopard cat)
KEGG pathway pbg04928
Organism: Prionailurus bengalensis (leopard cat) (Eukaryotes > Animals > Mammals > Carnivora)
Projected from a reference pathway through KEGG orthologs, so not all of it need apply to this organism.
Class: Organismal Systems > Endocrine system

Interactions and regulation (reference wiring, genes placed by orthology):
  Calcium cation activates CASR.
  CASR activates GNAI3/GNAI2/GNAI1 and GNA11/122474691 [GNAQ].
  GNAI3/GNAI2/GNAI1 inhibits ADCY1 group (ADCY1, ADCY2, ADCY3, ADCY4, ADCY5, ADCY6, ADCY7, ADCY8, ADCY9).
  ADCY1 group activates 3',5'-Cyclic AMP.
  GNA11/122474691 [GNAQ] activates PLCB2 group (PLCB2, PLCB3, PLCB1, PLCB4).
  PLCB2 group activates D-myo-Inositol 1,4,5-trisphosphate.
  D-myo-Inositol 1,4,5-trisphosphate activates ITPR1/ITPR2/ITPR3.
  GCM1/GCM2 induces expression of PTH.
  MAFB induces expression of PTH.
  GATA3 induces expression of PTH.
  SP1 induces expression of PTH.
  FGF23 activates FGFR1.
  FGFR1 binds KL.
  Calcitriol activates VDR.
  VDR represses expression of PTH.
  MAPK1/MAPK3 activates EGR1.
  EGR1 represses expression of PTH.
  The complex of FGFR1 + KL indirectly activates MAPK1/MAPK3.
  MAPK1/MAPK3 activates SGK1 by phosphorylation.
  MAPK1/MAPK3 indirectly inhibits 122473840 [CYP27B1].
  MAPK1/MAPK3 indirectly activates 122467253 [CYP24A1].
  SGK1 activates WNK1 group (WNK1, WNK2, WNK3, WNK4) and NHERF1 by phosphorylation.
  WNK1 group activates TRPV5 and STK39/OXSR1 by phosphorylation.
  STK39/OXSR1 activates SLC12A3 by phosphorylation.
  Calcium cation activates PRKCA/PRKCB/PRKCG.
  PRKCA/PRKCB/PRKCG activates TRPV5 and NHERF1 by phosphorylation.
  SLC34A3/SLC34A2/SLC34A1 binds NHERF1.
  PTH activates PTH1R.
  PTH1R activates ARRB1/ARRB2, GNA11/122474691 [GNAQ], 122467218 [GNAS]/122467219 [GNAS], GNA12/GNA13 and GNAI3/GNAI2/GNAI1.
  PLCB2 group activates Diacylglycerol.
  Diacylglycerol activates PRKCA/PRKCB/PRKCG.
  GNA12/GNA13 activates ARHGEF1/ARHGEF11/AKAP13.
  ARHGEF1/ARHGEF11/AKAP13 activates RHOA.
  RHOA activates PLD2/PLD1.
  122467218 [GNAS]/122467219 [GNAS] activates ADCY1 group.
  3',5'-Cyclic AMP activates PRKACB/PRKACA.
  PRKACB/PRKACA indirectly activates 122473840 [CYP27B1].
  PRKACB/PRKACA indirectly inhibits 122467253 [CYP24A1] and MEF2A/MEF2C/MEF2D.
  PRKACB/PRKACA activates TRPV5, NHERF1, CREB1 group (CREB1, ATF2, CREB3, CREB3L4, CREB3L1, CREB3L3, CREB3L2, ATF4, CREB5, ATF6B) and RUNX2 by phosphorylation.
  PRKACB/PRKACA indirectly induces expression of NR4A2.
  NR4A2 induces expression of FGF23.
  MEF2A/MEF2C/MEF2D induces expression of SOST.
  RUNX2 induces expression of MMP13.
  CREB1 group induces expression of TNFSF11, BCL2, CDKN1A and FOS.
  ARRB1/ARRB2 activates ARAF/BRAF/RAF1.
  ARAF/BRAF/RAF1 activates MAP2K1 by phosphorylation.
  MAP2K1 activates MAPK1/MAPK3 by phosphorylation.
  GNAI3/GNAI2/GNAI1 activates MMP14 group (MMP14, MMP15, MMP16, MMP17, MMP24, MMP25).
  MMP14 group activates HBEGF.
  HBEGF activates EGFR.
  EGFR indirectly activates MAPK1/MAPK3.
  PTHLH activates PTH1R.
  JUND induces expression of BGLAP and LRP6/LRP5.
  FOS binds RUNX2.

Genes:
  PLD2 (122484822): phospholipase D2 [K01115; EC 3.1.4.4]
  PLD1 (122491729): phospholipase D1 isoform X1 [K01115; EC 3.1.4.4]
  BCL2 (122470833): apoptosis regulator Bcl-2 [K02161]
  PRKCA (122485801): protein kinase C alpha type isoform X1 [K02677; EC 2.7.11.13]
  LRP6 (122472429): low-density lipoprotein receptor-related protein 6 [K03068]
  LRP5 (122484082): low-density lipoprotein receptor-related protein 5 [K03068]
  PRKACB (122480698): cAMP-dependent protein kinase catalytic subunit beta isoform X1 [K04345; EC 2.7.11.11]
  PRKACA (122486980): cAMP-dependent protein kinase catalytic subunit alpha isoform X1 [K04345; EC 2.7.11.11]
  GNA12 (122471226): guanine nucleotide-binding protein subunit alpha-12 isoform X1 [K04346]
  EGFR (122487677): LOW QUALITY PROTEIN: epidermal growth factor receptor [K04361; EC 2.7.10.1]
  FGFR1 (122473425): fibroblast growth factor receptor 1 isoform X1 [K04362; EC 2.7.10.1]
  BRAF (122488405): serine/threonine-protein kinase B-raf isoform X1 [K04365; EC 2.7.11.1]
  RAF1 (122487521): LOW QUALITY PROTEIN: RAF proto-oncogene serine/threonine-protein kinase [K04366; EC 2.7.11.1]
  MAP2K1 (122468485): dual specificity mitogen-activated protein kinase kinase 1 isoform X1 [K04368; EC 2.7.12.2]
  MAPK1 (122470517): mitogen-activated protein kinase 1 [K04371; EC 2.7.11.24]
  MAPK3 (122471493): mitogen-activated protein kinase 3 isoform X1 [K04371; EC 2.7.11.24]
  ATF4 (122472782): cyclic AMP-dependent transcription factor ATF-4 [K04374]
  FOS (122469346): proto-oncogene c-Fos [K04379]
  ARRB1 (122483332): beta-arrestin-1 isoform X1 [K04439]
  ARRB2 (122484836): beta-arrestin-2 isoform X1 [K04439]
  JUND (122487095): transcription factor jun-D [K04449]
  ATF2 (122481480): cyclic AMP-dependent transcription factor ATF-2 isoform X1 [K04450]
  MEF2C (122490917): myocyte-specific enhancer factor 2C isoform X1 [K04454]
  RHOA (122488710): transforming protein RhoA [K04513]
  PTH1R (122487195): parathyroid hormone receptor 1 [K04585]
  CASR (122491503): calcium-sensing receptor [K04612]
  GNAI3 (122480896): guanine nucleotide-binding protein G(i) subunit alpha-3 [K04630]
  GNAI2 (122487249): guanine nucleotide-binding protein G(i) subunit alpha-2 [K04630]
  GNAI1 (122487816): guanine nucleotide-binding protein G(i) subunit alpha-1 [K04630]
  122467218: guanine nucleotide-binding protein G(s) subunit alpha isoform X1 [K04632]
  122467219: neuroendocrine secretory protein 55 [K04632]
  122474691: guanine nucleotide-binding protein G(q) subunit alpha isoform X1 [K04634]
  GNA11 (122486676): guanine nucleotide-binding protein subunit alpha-11 [K04635]
  GNA13 (122485811): guanine nucleotide-binding protein subunit alpha-13 [K04639]
  SP1 (122473480): transcription factor Sp1 [K04684]
  ITPR1 (122487457): inositol 1,4,5-trisphosphate receptor type 1 isoform X1 [K04958]
  ITPR2 (122472170): inositol 1,4,5-triphosphate receptor type 2 [K04959]
  ITPR3 (122489417): inositol 1,4,5-trisphosphate receptor type 3 isoform X1 [K04960]
  TRPV5 (122488441): transient receptor potential cation channel subfamily V member 5 [K04974]
  PTH (122483580): parathyroid hormone [K05261]
  TNFSF11 (122483032): tumor necrosis factor ligand superfamily member 11 [K05473]
  PLCB2 (122468783): 1-phosphatidylinositol 4,5-bisphosphate phosphodiesterase beta-2 isoform X1 [K05858; EC 3.1.4.11]
  PLCB3 (122483945): 1-phosphatidylinositol 4,5-bisphosphate phosphodiesterase beta-3 isoform X1 [K05858; EC 3.1.4.11]
  PLCB1 (122496559): 1-phosphatidylinositol 4,5-bisphosphate phosphodiesterase beta-1 isoform X1 [K05858; EC 3.1.4.11]
  PLCB4 (122496563): 1-phosphatidylinositol 4,5-bisphosphate phosphodiesterase beta-4 isoform X1 [K05858; EC 3.1.4.11]
  CREB1 (122481695): cyclic AMP-responsive element-binding protein 1 isoform X1 [K05870]
  CDKN1A (122489448): cyclin-dependent kinase inhibitor 1 [K06625]
  122467253: 1,25-dihydroxyvitamin D(3) 24-hydroxylase, mitochondrial [K07436; EC 1.14.15.16]
  122473840: 25-hydroxyvitamin D-1 alpha hydroxylase, mitochondrial [K07438; EC 1.14.15.18]
  MMP14 (122468871): LOW QUALITY PROTEIN: matrix metalloproteinase-14 [K07763; EC 3.4.24.80]
  MMP13 (122482893): collagenase 3 [K07994; EC 3.4.24.-]
  MMP15 (122494265): matrix metalloproteinase-15 [K07995; EC 3.4.24.-]
  MMP16 (122495567): matrix metalloproteinase-16 isoform X1 [K07996; EC 3.4.24.-]
  MMP17 (122470103): matrix metalloproteinase-17 isoform X1 [K07997; EC 3.4.24.-]
  MMP24 (122497525): matrix metalloproteinase-24 [K08002; EC 3.4.24.-]
  MMP25 (122471771): matrix metalloproteinase-25 [K08003; EC 3.4.24.-]
  ADCY1 (122487650): adenylate cyclase type 1 isoform X1 [K08041; EC 4.6.1.1]
  ADCY2 (122495529): adenylate cyclase type 2 isoform X1 [K08042; EC 4.6.1.1]
  ADCY3 (122497386): adenylate cyclase type 3 isoform X1 [K08043; EC 4.6.1.1]
  ADCY4 (122468944): adenylate cyclase type 4 isoform X1 [K08044; EC 4.6.1.1]
  ADCY5 (122491521): adenylate cyclase type 5 [K08045; EC 4.6.1.1]
  ADCY6 (122472335): adenylate cyclase type 6 isoform X1 [K08046; EC 4.6.1.1]
  ADCY7 (122494184): adenylate cyclase type 7 isoform X1 [K08047; EC 4.6.1.1]
  ADCY8 (122495819): adenylate cyclase type 8 isoform X1 [K08048; EC 4.6.1.1]
  ADCY9 (122471737): adenylate cyclase type 9 [K08049; EC 4.6.1.1]
  HBEGF (122481122): proheparin-binding EGF-like growth factor [K08523]
  RXRA (122475004): retinoic acid receptor RXR-alpha isoform X1 [K08524]
  RXRB (122489388): retinoic acid receptor RXR-beta isoform X1 [K08525]
  RXRG (122476622): retinoic acid receptor RXR-gamma isoform X1 [K08526]
  VDR (122473330): vitamin D3 receptor isoform X1 [K08539]
  NR4A2 (122481348): nuclear receptor subfamily 4 group A member 2 isoform X1 [K08558]
  STK39 (122481417): STE20/SPS1-related proline-alanine-rich protein kinase isoform X1 [K08835; EC 2.7.11.1]
  OXSR1 (122492154): LOW QUALITY PROTEIN: serine/threonine-protein kinase OSR1 [K08835; EC 2.7.11.1]
  ARAF (122477714): serine/threonine-protein kinase A-Raf [K08845; EC 2.7.11.1]
  WNK1 (122474074): LOW QUALITY PROTEIN: serine/threonine-protein kinase WNK1 [K08867; EC 2.7.11.1]
  WNK2 (122475081): LOW QUALITY PROTEIN: serine/threonine-protein kinase WNK2 [K08867; EC 2.7.11.1]
  WNK3 (122476889): serine/threonine-protein kinase WNK3 [K08867; EC 2.7.11.1]
  WNK4 (122485622): serine/threonine-protein kinase WNK4 isoform X1 [K08867; EC 2.7.11.1]
  MAFB (122496273): transcription factor MafB [K09036]
  CREB5 (122488047): cyclic AMP-responsive element-binding protein 5 isoform X1 [K09047]
  CREB3 (122474966): cyclic AMP-responsive element-binding protein 3 [K09048]
  CREB3L4 (122476151): cyclic AMP-responsive element-binding protein 3-like protein 4 isoform X1 [K09048]
  CREB3L1 (122483751): cyclic AMP-responsive element-binding protein 3-like protein 1 [K09048]
  CREB3L3 (122486712): cyclic AMP-responsive element-binding protein 3-like protein 3 isoform X1 [K09048]
  CREB3L2 (122488369): cyclic AMP-responsive element-binding protein 3-like protein 2 isoform X1 [K09048]
  ATF6B (122478274): cyclic AMP-dependent transcription factor ATF-6 beta isoform X1 [K09049]
  EGR1 (122487941): early growth response protein 1 [K09203]
  MEF2A (122468297): LOW QUALITY PROTEIN: myocyte-specific enhancer factor 2A [K09260]
  MEF2D (122476220): myocyte-specific enhancer factor 2D isoform X1 [K09262]
  RUNX2 (122489581): runt-related transcription factor 2 isoform X1 [K09278]
  ARHGEF1 (122493965): rho guanine nucleotide exchange factor 1 isoform X1 [K12330]
  ARHGEF11 (122476594): rho guanine nucleotide exchange factor 11 isoform X1 [K12331]
  PDE4B (122480607): cAMP-specific 3',5'-cyclic phosphodiesterase 4B isoform X1 [K13293; EC 3.1.4.53]
  PDE4A (122486861): cAMP-specific 3',5'-cyclic phosphodiesterase 4A isoform X1 [K13293; EC 3.1.4.53]
  PDE4C (122487094): cAMP-specific 3',5'-cyclic phosphodiesterase 4C isoform X1 [K13293; EC 3.1.4.53]
  PDE4D (122489237): cAMP-specific 3',5'-cyclic phosphodiesterase 4D isoform X1 [K13293; EC 3.1.4.53]
  SGK1 (122490011): serine/threonine-protein kinase Sgk1 isoform X1 [K13302; EC 2.7.11.1]
  NHERF1 (122485866): Na(+)/H(+) exchange regulatory cofactor NHE-RF1 [K13365]
  SLC12A3 (122494238): solute carrier family 12 (sodium/chloride transporter), member 3 [K14426]
  SLC34A3 (122475285): solute carrier family 34 (sodium-dependent phosphate cotransporter) [K14683]
  SLC34A2 (122478981): solute carrier family 34 (sodium-dependent phosphate cotransporter) [K14683]
  SLC34A1 (122489993): solute carrier family 34 (sodium-dependent phosphate cotransporter) [K14683]
  KL (122481274): klotho [K14756; EC 3.2.1.31]
  AKAP13 (122468258): A-kinase anchor protein 13 isoform X1 [K16529]
  SOST (122485655): sclerostin [K16834]
  GATA3 (122472165): trans-acting T-cell-specific transcription factor GATA-3 isoform X1 [K17895]
  PRKCB (122471545): protein kinase C beta type isoform X1 [K19662; EC 2.7.11.13]
  PRKCG (122494748): protein kinase C gamma type [K19663; EC 2.7.11.13]
  GCM1 (122489632): chorion-specific transcription factor GCMa [K21598]
  GCM2 (122490598): LOW QUALITY PROTEIN: chorion-specific transcription factor GCMb [K21598]
  FGF23 (122472692): fibroblast growth factor 23 [K22428]
  PTHLH (122472421): parathyroid hormone-related hormone [K22608]
  BGLAP (122475890): osteocalcin [K22609]
